A KEGG organism pathway
Organism: Microcoleus vaginatus (Prokaryotes > Bacteria > Cyanobacteriota > Microcoleus)
The steps and any description are KEGG's general ones. This genome's genes are matched to them by orthology.

[Reaction sequence 1]
1) L-Glutamate => L-Glutamyl 5-phosphate. ATP + L-Glutamate <=> ADP + L-Glutamyl 5-phosphate (R00239, EC 2.7.2.11). Catalysed by glutamate 5-kinase: proB (D0A34_07355).
2) L-Glutamyl 5-phosphate => L-Glutamate 5-semialdehyde. L-Glutamate 5-semialdehyde + Orthophosphate + NADP+ <=> L-Glutamyl 5-phosphate + NADPH + H+ (R03313, EC 1.2.1.41). Catalysed by glutamate-5-semialdehyde dehydrogenase: D0A34_00755, D0A34_16420.
3) L-Glutamate 5-semialdehyde <=> (S)-1-Pyrroline-5-carboxylate. L-Glutamate 5-semialdehyde <=> (S)-1-Pyrroline-5-carboxylate + H2O (R03314). Non-enzymatic.
4) (S)-1-Pyrroline-5-carboxylate <=> L-Proline. L-Proline + NADP+ <=> (S)-1-Pyrroline-5-carboxylate + NADPH + H+ (R01251, EC 1.5.1.2). Catalysed by pyrroline-5-carboxylate reductase: proC (D0A34_00960).

[Reaction sequence 2]
1) L-Proline => (S)-1-Pyrroline-5-carboxylate. L-Proline + Quinone <=> (S)-1-Pyrroline-5-carboxylate + Hydroquinone (R01253, EC 1.5.5.2). Catalysed by RHH-type transcriptional regulator, proline utilization regulon repressor / proline dehydrogenase / delta 1-pyrroline-5-carboxylate dehydrogenase: pruA (D0A34_07115).
2) (S)-1-Pyrroline-5-carboxylate <=> L-Glutamate 5-semialdehyde. L-Glutamate 5-semialdehyde <=> (S)-1-Pyrroline-5-carboxylate + H2O (R03314). Non-enzymatic.
3) L-Glutamate 5-semialdehyde => L-Glutamate. L-Glutamate 5-semialdehyde + NADP+ + H2O <=> L-Glutamate + NADPH + H+ (R13148, EC 1.2.1.88). Catalysed by RHH-type transcriptional regulator, proline utilization regulon repressor / proline dehydrogenase / delta 1-pyrroline-5-carboxylate dehydrogenase: pruA.

[Reaction sequence 3 (genes listed for only part of it)]
1) L-Arginine => Agmatine. L-Arginine <=> Agmatine + CO2 (R00566, EC 4.1.1.19). Catalysed by arginine decarboxylase: D0A34_21870.
2) Agmatine => Putrescine. Reaction R01157. No gene is listed for this step.
3) New starting compound: S-Adenosyl-L-methionine => S-Adenosylmethioninamine. S-Adenosyl-L-methionine + H+ <=> S-Adenosylmethioninamine + CO2 (R00178, EC 4.1.1.50). Catalysed by S-adenosylmethionine decarboxylase: speD (D0A34_26325).
4) S-Adenosylmethioninamine + Putrescine => Spermidine. S-Adenosylmethioninamine + Putrescine <=> 5'-Methylthioadenosine + Spermidine (R01920, EC 2.5.1.16). Catalysed by spermidine synthase: D0A34_12990, D0A34_11920.

[Reaction sequence 4 (genes listed for only part of it)]
1) Putrescine => N-Acetylputrescine. Reaction R01156. No gene is listed for this step.
2) N-Acetylputrescine => N4-Acetylaminobutanal. N-Acetylputrescine + H2O + Oxygen <=> N4-Acetylaminobutanal + Ammonia + Hydrogen peroxide (R04025, EC 1.4.3.4). Catalysed by monoamine oxidase: D0A34_15360.
3) N4-Acetylaminobutanal => 4-Acetamidobutanoate. N4-Acetylaminobutanal + NAD+ + H2O <=> 4-Acetamidobutanoate + NADH + H+ (R05050, EC 1.2.1.3). Catalysed by aldehyde dehydrogenase (NAD+): D0A34_26610.
4) 4-Acetamidobutanoate => 4-Aminobutanoate. Reaction R01987. No gene is listed for this step.

[Further reactions]
* (S)-1-Pyrroline-5-carboxylate <=> L-Proline. L-Proline + NAD+ <=> (S)-1-Pyrroline-5-carboxylate + NADH + H+ (R01248, EC 1.5.1.2). Catalysed by pyrroline-5-carboxylate reductase: proC.
* L-Arginine => L-Ornithine. L-Arginine + 2 H2O <=> L-Ornithine + CO2 + 2 Ammonia (R13308, EC 3.5.3.27). Catalysed by arginine dihydrolase / ornithine cyclodeaminase: D0A34_09455.
* 4-Guanidinobutanamide => 4-Guanidinobutanoate. 4-Guanidinobutanamide + H2O <=> 4-Guanidinobutanoate + Ammonia (R03180, EC 3.5.1.4). Catalysed by amidase: D0A34_13920.
* 4-Aminobutyraldehyde => 4-Aminobutanoate. 4-Aminobutyraldehyde + NADP+ + H2O <=> 4-Aminobutanoate + NADPH + H+ (R01986, EC 1.2.1.3). Catalysed by aldehyde dehydrogenase (NAD+): D0A34_26610.
* 4-Aminobutyraldehyde => 4-Aminobutanoate. 4-Aminobutyraldehyde + NAD+ + H2O <=> 4-Aminobutanoate + NADH + H+ (R02549, EC 1.2.1.3). Catalysed by aldehyde dehydrogenase (NAD+): D0A34_26610.
* Creatinine <=> Creatine. Creatinine + H2O <=> Creatine (R01884, EC 3.5.2.10). Catalysed by creatinine amidohydrolase: D0A34_18655, D0A34_07340.
* Creatinine => N-Methylhydantoin. Creatinine + H2O <=> N-Methylhydantoin + Ammonia (R02922, EC 3.5.4.21). Catalysed by cytosine/creatinine deaminase: D0A34_24020, D0A34_17560.
* L-Glutamate 5-semialdehyde => L-Glutamate. L-Glutamate 5-semialdehyde + NAD+ + H2O <=> L-Glutamate + NADH + H+ (R00245, EC 1.2.1.88). Catalysed by RHH-type transcriptional regulator, proline utilization regulon repressor / proline dehydrogenase / delta 1-pyrroline-5-carboxylate dehydrogenase: pruA.
* (S)-1-Pyrroline-5-carboxylate => L-Glutamate. (S)-1-Pyrroline-5-carboxylate + NAD+ + 2 H2O <=> L-Glutamate + NADH + H+ (R00707, EC 1.2.1.88). Catalysed by RHH-type transcriptional regulator, proline utilization regulon repressor / proline dehydrogenase / delta 1-pyrroline-5-carboxylate dehydrogenase: pruA.
* L-1-Pyrroline-3-hydroxy-5-carboxylate => Hydroxyproline. Hydroxyproline + NAD+ <=> L-1-Pyrroline-3-hydroxy-5-carboxylate + NADH + H+ (R03291, EC 1.5.1.2). Catalysed by pyrroline-5-carboxylate reductase: proC.
* L-1-Pyrroline-3-hydroxy-5-carboxylate => Hydroxyproline. Hydroxyproline + NADP+ <=> L-1-Pyrroline-3-hydroxy-5-carboxylate + NADPH + H+ (R03293, EC 1.5.1.2). Catalysed by pyrroline-5-carboxylate reductase: proC.
* L-4-Hydroxyglutamate semialdehyde => L-erythro-4-Hydroxyglutamate. L-erythro-4-Hydroxyglutamate + NADH + H+ <=> L-4-Hydroxyglutamate semialdehyde + NAD+ + H2O (R05051, EC 1.2.1.88). Catalysed by RHH-type transcriptional regulator, proline utilization regulon repressor / proline dehydrogenase / delta 1-pyrroline-5-carboxylate dehydrogenase: pruA.
* L-erythro-4-Hydroxyglutamate => (4R)-4-Hydroxy-2-oxoglutarate. L-erythro-4-Hydroxyglutamate + 2-Oxoglutarate <=> (4R)-4-Hydroxy-2-oxoglutarate + L-Glutamate (R05052, EC 2.6.1.1). Catalysed by aspartate aminotransferase: D0A34_15695; aspartate aminotransferase: D0A34_24800.
* L-1-Pyrroline-3-hydroxy-5-carboxylate => L-erythro-4-Hydroxyglutamate. L-1-Pyrroline-3-hydroxy-5-carboxylate + NAD+ + 2 H2O <=> L-erythro-4-Hydroxyglutamate + NADH + H+ (R04444, EC 1.2.1.88). Catalysed by RHH-type transcriptional regulator, proline utilization regulon repressor / proline dehydrogenase / delta 1-pyrroline-5-carboxylate dehydrogenase: pruA.
* L-1-Pyrroline-3-hydroxy-5-carboxylate => L-erythro-4-Hydroxyglutamate. L-1-Pyrroline-3-hydroxy-5-carboxylate + NADP+ + 2 H2O <=> L-erythro-4-Hydroxyglutamate + NADPH + H+ (R04445, EC 1.2.1.88). Catalysed by RHH-type transcriptional regulator, proline utilization regulon repressor / proline dehydrogenase / delta 1-pyrroline-5-carboxylate dehydrogenase: pruA.
* L-Ornithine <=> L-Proline. L-Ornithine <=> L-Proline + Ammonia (R00671, EC 4.3.1.12). Catalysed by arginine dihydrolase / ornithine cyclodeaminase: D0A34_09455.

The pathway described above: Arginine and proline metabolism - Microcoleus vaginatus
KEGG pathway mvag00330
Class: Metabolism > Amino acid metabolism

[Modules complete in this genome]
* Proline biosynthesis, glutamate => proline (M00015)
* Proline degradation, proline => glutamate (M00970)
